Pathway: Atrazine degradation - Methylorubrum sp. GM97
KEGG pathway metq00791
Organism: Methylorubrum sp. GM97 (Prokaryotes > Bacteria > Alphaproteobacteria > Methylorubrum)
Projected from a reference pathway through KEGG orthologs, so not all of it need apply to this organism.
Only part of this genome's gene assignments is listed here.
Class: Metabolism > Xenobiotics biodegradation and metabolism

Reactions
* Urea => CO2. Urea + H2O <=> CO2 + 2 Ammonia (R00131, EC 3.5.1.5). Catalysed by urease subunit alpha: ureC1 (MSPGM_10550), ureC (MSPGM_29780); urease subunit gamma/beta: ureAB_1 (MSPGM_10540), ureAB_2 (MSPGM_29810).
* Urea-1-carboxylate => CO2. Urea-1-carboxylate + H2O <=> 2 CO2 + 2 Ammonia (R00005, EC 3.5.1.54). Catalysed by allophanate hydrolase: MSPGM_09700.
* Urea => HCO3-. Urea + 2 H2O <=> HCO3- + 2 Ammonia (R13420, EC 3.5.1.5). Catalysed by urease subunit alpha: ureC1, ureC; urease subunit gamma/beta: ureAB_1, ureAB_2.
